Organism: Embleya hyalina. Proteins placed by automatic annotation (unreviewed entries).

Sub-pathway: glycine from L-serine
Step 1 of 1: glycine hydroxymethyltransferase (EC 2.1.2.1). Genes: glyA_1 (EHYA_02753, A0A401YKE9), glyA_2 (EHYA_02836, A0A401YKN8), glyA_3 (EHYA_09817, A0A401Z597)
  (6R)-5,10-methylene-5,6,7,8-tetrahydrofolate + glycine + H2O = (6S)-5,6,7,8-tetrahydrofolate + L-serine [RHEA:15481]

Pathway: glycine biosynthesis (amino-acid biosynthesis) in Embleya hyalina.
